# RNA processing > RNA modification > tRNA methylation > TRM11-TRM112 tRNA guanosine-methyltransferase complex > component TRM11

Organism: Daucus carota
Source: MapMan bin assignment (PLAZA 5.0)

Genes assigned to this bin (1):
- DCAR_021834

Identifier: 16.5.7.5.1
Parent bin: RNA processing > RNA modification > tRNA methylation > TRM11-TRM112 tRNA guanosine-methyltransferase complex
